# Autophagy - other - Embiotoca jacksoni (black perch)
KEGG pathway eja04136
Organism: Embiotoca jacksoni (black perch) (Eukaryotes > Animals > Fishes > other Teleostei)
The steps and any description are KEGG's general ones. This genome's genes are matched to them by orthology.
Class: Cellular Processes > Transport and catabolism

Interactions and regulation (reference wiring, genes placed by orthology)
* Key: -> activation, -| inhibition, => induced expression, =| repressed expression, --- binding, -+- dissociation, ..> indirect effect, -/- lost interaction, ... state change.
* rptor --- mtor
* mtor --- mlst8
* the complex of rptor + mtor + mlst8 -| the complex of ulk2 + atg13 + atg101 (phosphorylation)
* the complex of rptor + mtor + mlst8 -> igbp1
* igbp1 -> ppp2cab/138194716 [PPP2C]/138211338 [PPP2C]
* ppp2cab/138194716 [PPP2C]/138211338 [PPP2C] -| the complex of ulk2 + atg13 + atg101 (dephosphorylation)
* ulk2 -> atg13
* atg13 --- atg101
* pik3c3 -> 1-Phosphatidyl-D-myo-inositol (phosphorylation)
* atg10 -> atg12
* atg5 --- atg12
* atg16l1 --- the complex of atg12 + atg5
* the complex of atg16l1 + atg12 + atg5 -> gabarapl2 group (gabarapl2, 138194096 [GABARAP], 138210567 [GABARAP], 138213875 [GABARAP]) (indirect effect)
* the complex of atg16l1 + atg12 + atg5 -> atg3
* atg3 -> gabarapl2 group
* atg4b group (atg4b, atg4c, atg4da, 138198170 [ATG4]) -> gabarapl2 group
* atg4b group -| the complex of gabarapl2 group + Phosphatidylethanolamine
* atg7 -> atg12; gabarapl2 group

Genes
* pik3c3 (138215631): (RefSeq) phosphatidylinositol 3-kinase catalytic subunit type 3 isoform X1 [K00914; EC 2.7.1.137]
* 138194716: serine\/threonine-protein phosphatase 2A catalytic subunit beta isoform [K04382; EC 3.1.3.16]
* 138211338: serine\/threonine-protein phosphatase 2A catalytic subunit alpha isoform-like [K04382; EC 3.1.3.16]
* ppp2cab (138213634): (RefSeq) serine\/threonine-protein phosphatase 2A catalytic subunit alpha isoform [K04382; EC 3.1.3.16]
* mtor (138192676): (RefSeq) serine\/threonine-protein kinase mTOR isoform X1 [K07203; EC 2.7.11.1]
* rptor (138209491): regulatory associated protein of mTOR [K07204]
* mlst8 (138202183): target of rapamycin complex subunit LST8 [K08266]
* ulk2 (138208528): (RefSeq) serine\/threonine-protein kinase ULK2 [K08269; EC 2.7.11.1]
* atg13 (138206957): autophagy-related protein 13 [K08331]
* pik3r4 (138194820): (RefSeq) phosphoinositide 3-kinase regulatory subunit 4 [K08333; EC 2.7.11.1]
* becn1 (138201933): beclin [K08334]
* atg12 (138194117): ubiquitin-like protein ATG12 [K08336]
* atg7 (138196320): ubiquitin-like modifier-activating enzyme ATG7 [K08337]
* atg5 (138213684): autophagy protein 5 isoform X1 [K08339]
* 138194096: GABA(A) receptor-associated protein [K08341]
* gabarapl2 (138205945): gamma-aminobutyric acid receptor-associated protein-like 2 [K08341]
* 138210567: GABA(A) receptor-associated protein [K08341]
* 138213875: GABA(A) receptor-associated protein [K08341]
* 138198170: cysteine protease ATG4 [K08342; EC 3.4.22.-]
* atg4b (138199025): cysteine protease ATG4 [K08342; EC 3.4.22.-]
* atg4c (138200455): cysteine protease ATG4 [K08342; EC 3.4.22.-]
* atg4da (138209281): cysteine protease ATG4 [K08342; EC 3.4.22.-]
* atg3 (138213943): ubiquitin-like-conjugating enzyme ATG3 [K08343]
* igbp1 (138215469): immunoglobulin-binding protein 1 [K17606]
* atg10 (138195825): ubiquitin-like-conjugating enzyme ATG10 [K17888]
* atg16l1 (138212642): LOW QUALITY PROTEIN: autophagy-related protein 16-1 [K17890]
* atg2b (138199871): autophagy-related protein 2 [K17906]
* atg2a (138211106): autophagy-related protein 2 [K17906]
* atg9a (138200104): autophagy-related protein 9 [K17907]
* atg9b (138203046): autophagy-related protein 9 [K17907]
* wipi2 (138198281): autophagy-related protein 18 [K17908]
* 138202150: autophagy-related protein 18 [K17908]
* wipi1 (138214226): autophagy-related protein 18 [K17908]
* atg101 (138196721): autophagy-related protein 101 [K19730]
